Transport, extracellular in Rhodoferax saidenbachensis DSM 22694
Subsystem of EMBL GEMs Rhodoferax saidenbachensis DSM 22694, a genome-scale metabolic model of Rhodoferax saidenbachensis DSM 22694. It holds 17 reactions and 8 genes.
The model file names no subsystems; reactions are grouped by the subsystem or pathway that their identifiers have in BiGG, VMH, KEGG or MetaCyc, so a group may be only a fragment of its pathway.

1. Acetaldehyde reversible transport
   Acetaldehyde [extracellular space] <-> Acetaldehyde [cytosol]
   Genes: none (spontaneous)

2. Aspartate transport via proton symport (2 H)
   L-Aspartate [extracellular space] + 2 H+ [extracellular space] -> L-Aspartate [cytosol] + 2 H+ [cytosol]
   Genes: WP_029708813.1

3. Benzoate transport (diffusion)
   Benzoate [extracellular space] <-> Benzoate [cytosol]
   Genes: none (spontaneous)

4. CO2 transporter via diffusion
   CO2 [extracellular space] <-> CO2 [cytosol]
   Genes: none (spontaneous)

5. Fumarate transport via proton symport (2 H)
   Fumarate [extracellular space] + 2 H+ [extracellular space] -> Fumarate [cytosol] + 2 H+ [cytosol]
   Genes: WP_029708813.1

6. H2O transport via diffusion
   H2O [extracellular space] <-> H2O [cytosol]
   Genes: none (spontaneous)

7. H2St
   Hydrogen sulfide [extracellular space] <-> Hydrogen sulfide [cytosol]
   Genes: none (spontaneous)

8. Potassium reversible transport  via proton symport
   H+ [extracellular space] + Potassium [extracellular space] -> H+ [cytosol] + Potassium [cytosol]
   Genes: WP_029709168.1

9. Lactose transport via proton symport
   H+ [extracellular space] + Lactose [extracellular space] <-> H+ [cytosol] + Lactose [cytosol]

10. Malate transport via proton symport (2 H)
   2 H+ [extracellular space] + L-Malate [extracellular space] -> 2 H+ [cytosol] + L-Malate [cytosol]
   Genes: WP_029708813.1

11. Sodium proton antiporter  HNA is 11
   Sodium [cytosol] + H+ [extracellular space] -> H+ [cytosol] + Sodium [extracellular space]
   Genes: WP_029707179.1 or WP_029707181.1 or WP_029707183.1

12. Ammonia reversible transport
   Ammonium [extracellular space] <-> Ammonium [cytosol]
   Genes: WP_029707889.1 (can also be spontaneous)

13. O2 transport  diffusion
   O2 [extracellular space] <-> O2 [cytosol]
   Genes: none (spontaneous)

14. Phosphate reversible transport via symport
   H+ [extracellular space] + Phosphate [extracellular space] <-> H+ [cytosol] + Phosphate [cytosol]
   Genes: WP_029706819.1

15. L proline reversible transport via proton symport
   H+ [extracellular space] + L-Proline [extracellular space] <-> H+ [cytosol] + L-Proline [cytosol]
   Genes: WP_029706214.1

16. Spermidine transport out via proton antiport
   Spermidine [cytosol] + H+ [extracellular space] -> H+ [cytosol] + Spermidine [extracellular space]

17. Succinate transport via proton symport (2 H)
   2 H+ [extracellular space] + Succinate [extracellular space] -> 2 H+ [cytosol] + Succinate [cytosol]
   Genes: WP_029708813.1